# Xanthomonas dyei 22-325

Carbohydrate-active enzymes of this genome, by CAZy family (locus or protein name [GenBank protein]).
Taxonomy ID: 743699
Lineage: cellular organisms; Bacteria; Pseudomonadati; Pseudomonadota; Gammaproteobacteria; Lysobacterales; Lysobacteraceae; Xanthomonas
Glycoside Hydrolases (GH) in 103 proteins; GlycosylTransferases (GT) in 52 proteins; Polysaccharide Lyases (PL) in 6 proteins; Carbohydrate Esterases (CE) in 10 proteins; Carbohydrate-Binding Modules (CBM) in 17 proteins

GH2 (4): NYR99_17295 [WOB25467.1]; NYR99_16130 [WOB25269.1]; NYR99_07620 [WOB27785.1]; NYR99_22360 [WOB28738.1]
GH3 (8): NYR99_03205 [WOB27005.1]; NYR99_08150 (NagZ) [WOB27877.1]; NYR99_20440 [WOB26012.1]; NYR99_22315 [WOB28735.1]; NYR99_10420 [WOB28281.1]; NYR99_16135 [WOB25270.1]; NYR99_08785 [WOB27993.1]; NYR99_06580 [WOB27597.1]
GH4 (1): NYR99_16225 [WOB25285.1]
GH5 (4): NYR99_00155 [WOB26490.1]; NYR99_00150 [WOB26489.1]; NYR99_10435 [WOB28284.1]; NYR99_00140 [WOB26488.1]
GH5+CBM2 (1): NYR99_03660 [WOB27082.1]
GH5+CBM63 (1): NYR99_03585 [WOB27071.1]
GH6 (1): NYR99_17285 [WOB28662.1]
GH8 (1): NYR99_04440 (BcsZ) [WOB27221.1]
GH9 (1): NYR99_13795 [WOB24866.1]
GH10 (2): NYR99_22370 [WOB26339.1]; NYR99_22355 [WOB26337.1]
GH12 (2): NYR99_18525 [WOB28684.1]; NYR99_18530 [WOB25679.1]
GH13 (6): NYR99_14270 [WOB24949.1]; NYR99_14235 [WOB24942.1]; NYR99_04765 [WOB28523.1]; NYR99_00880 (TreS) [WOB26611.1]; NYR99_02575 (TreY) [WOB26894.1]; NYR99_18400 [WOB25656.1]
GH15 (2): NYR99_16945 [WOB25411.1]; NYR99_21490 [WOB26194.1]
GH16 (1): NYR99_07115 [WOB27691.1]
GH18 (1): NYR99_16120 [WOB25268.1]
GH19 (1): NYR99_19860 [WOB25905.1]
GH20 (1): NYR99_16125 [WOB28646.1]
GH23 (2): NYR99_18660 [WOB25702.1]; NYR99_13450 [WOB24803.1]
GH23+CBM50 (2): NYR99_14775 [WOB25032.1]; NYR99_06010 [WOB27498.1]
GH28 (2): NYR99_03955 [WOB27135.1]; NYR99_12835 [WOB24687.1]
GH29 (2): NYR99_16270 [WOB25291.1]; NYR99_16115 [WOB25267.1]
GH30 (1): NYR99_06520 [WOB27586.1]
GH31 (1): NYR99_10320 [WOB28264.1]
GH33 (1): NYR99_16275 [WOB25292.1]
GH35 (4): NYR99_16240 [WOB25288.1]; NYR99_16210 [WOB25282.1]; NYR99_13915 [WOB24888.1]; NYR99_10315 [WOB28263.1]
GH37 (1): NYR99_03610 (TreA) [WOB27076.1]
GH39 (1): NYR99_21390 [WOB26174.1]
GH43 (2): NYR99_13875 [WOB24880.1]; NYR99_22390 [WOB26343.1]
GH43+CBM91 (4): NYR99_22080 [WOB26293.1]; NYR99_00950 [WOB26621.1]; NYR99_22310 [WOB28734.1]; NYR99_07065 [WOB28546.1]
GH51 (1): NYR99_07130 [WOB28547.1]
GH53 (2): NYR99_03400 [WOB27041.1]; NYR99_07625 [WOB27786.1]
GH67 (1): NYR99_22295 [WOB28733.1]
GH73 (1): NYR99_11360 (FlgJ) [WOB28442.1]
GH74 (1): NYR99_10305 [WOB28261.1]
GH77 (1): NYR99_02570 [WOB26893.1]
GH84 (1): NYR99_20755 [WOB26063.1]
GH92 (4): NYR99_22950 [WOB26442.1]; NYR99_18270 [WOB28679.1]; NYR99_06535 [WOB27589.1]; NYR99_16235 [WOB25287.1]
GH94 (1): NYR99_22145 [WOB26304.1]
GH95 (1): NYR99_10325 [WOB28579.1]
GH97 (2): NYR99_17300 [WOB25468.1]; NYR99_14250 [WOB24945.1]
GH103 (3): NYR99_22615 [WOB26380.1]; NYR99_03960 (MltB) [WOB27136.1]; NYR99_16695 [WOB25365.1]
GH108 (1): NYR99_13120 [WOB24740.1]
GH113 (1): NYR99_04410 [WOB27215.1]
GH121 (1): NYR99_13880 [WOB24881.1]
GH125 (1): NYR99_16230 [WOB25286.1]
GH144 (1): NYR99_12485 [WOB24624.1]
GH146 (1): NYR99_13855 [WOB24877.1]
GH186 (1): NYR99_22555 [WOB26374.1]
GHnc (6): NYR99_19020 [WOB25762.1]; NYR99_02280 [WOB28488.1]; NYR99_14355 [WOB28623.1]; NYR99_02790 [WOB26931.1]; NYR99_06200 (MltG) [WOB27532.1]; NYR99_03965 [WOB27137.1]
GHnc+GH13 (1): NYR99_00875 [WOB26610.1]
GT1 (2): NYR99_14085 [WOB24915.1]; NYR99_20715 [WOB26057.1]
GT2 (16): NYR99_15985 [WOB25246.1]; NYR99_20110 [WOB25949.1]; NYR99_06145 [WOB27522.1]; NYR99_03680 (MdoH) [WOB27086.1]; NYR99_20650 [WOB26046.1]; NYR99_19445 [WOB25840.1]; NYR99_17040 [WOB25426.1]; NYR99_04390 [WOB27212.1]; NYR99_09905 [WOB28191.1]; NYR99_04430 (BcsA) [WOB27219.1]; NYR99_10525 (PgaC) [WOB28298.1]; NYR99_17045 [WOB25427.1]; NYR99_21520 [WOB26199.1]; NYR99_17055 [WOB25429.1]; NYR99_14095 [WOB24917.1]; NYR99_04400 [WOB27214.1]
GT2+GT2 (1): NYR99_11250 [WOB28593.1]
GT2+GTnc (1): NYR99_16395 [WOB25313.1]
GT4 (5): NYR99_18255 [WOB25632.1]; NYR99_05875 [WOB27481.1]; NYR99_09945 [WOB28198.1]; NYR99_14150 [WOB24928.1]; NYR99_09940 [WOB28197.1]
GT5 (1): NYR99_02555 (GlgA) [WOB26890.1]
GT9 (1): NYR99_06050 [WOB27505.1]
GT19 (1): NYR99_08565 (LpxB) [WOB27952.1]
GT20 (1): NYR99_16950 (OtsA) [WOB25412.1]
GT25 (1): NYR99_01230 [WOB26671.1]
GT26 (1): NYR99_14125 [WOB24923.1]
GT28 (1): NYR99_04665 (MurG) [WOB27261.1]
GT30 (1): NYR99_18240 (WaaA) [WOB25629.1]
GT32 (1): NYR99_13770 [WOB24861.1]
GT41 (1): NYR99_05395 [WOB27394.1]
GT51 (4): NYR99_17715 [WOB28673.1]; NYR99_16390 (MrcB) [WOB25312.1]; NYR99_06325 (PbpC) [WOB27550.1]; NYR99_15990 (MtgA) [WOB25247.1]
GT70 (1): NYR99_14135 [WOB24925.1]
GT84+GH189+GH94 (1): NYR99_00290 [WOB28460.1]
GT94 (1): NYR99_14145 [WOB24927.1]
GT105 (1): NYR99_17070 [WOB25432.1]
GT119 (2): NYR99_04660 (FtsW) [WOB27260.1]; NYR99_03950 (RodA) [WOB27134.1]
GT121 (2): NYR99_18250 [WOB25631.1]; NYR99_20115 [WOB25950.1]
GT138 (1): NYR99_22960 [WOB26443.1]
GTnc (3): NYR99_17050 [WOB25428.1]; NYR99_18585 [WOB25688.1]; NYR99_04360 [WOB27207.1]
PL1 (3): NYR99_07935 [WOB27838.1]; NYR99_18665 [WOB28686.1]; NYR99_18670 [WOB25703.1]
PL3 (1): NYR99_02400 [WOB28492.1]
PL4 (1): NYR99_18520 [WOB25678.1]
PL10 (1): NYR99_00790 (PelA) [WOB26597.1]
CE4 (1): NYR99_01700 (PuuE) [WOB26754.1]
CE4+GH153 (1): NYR99_10530 (PgaB) [WOB28299.1]
CE8 (2): NYR99_00785 [WOB26596.1]; NYR99_12830 [WOB24686.1]
CE9 (1): NYR99_04205 (NagA) [WOB27179.1]
CE11 (1): NYR99_04695 (LpxC) [WOB27267.1]
CE12 (2): NYR99_00910 [WOB26614.1]; NYR99_00980 [WOB26626.1]
CE20 (2): NYR99_10310 [WOB28262.1]; NYR99_22300 [WOB26331.1]
CBM32 (1): NYR99_12465 [WOB24620.1]
CBM48+GH13 (5): NYR99_02585 (GlgX) [WOB26896.1]; NYR99_02560 [WOB26891.1]; NYR99_02565 (TreZ) [WOB26892.1]; NYR99_17145 (GlgX) [WOB25444.1]; NYR99_00885 (GlgB) [WOB28470.1]
CBM50 (3): NYR99_20140 [WOB25955.1]; NYR99_10095 [WOB28224.1]; NYR99_20320 [WOB25989.1]